One subsystem of EMBL GEMs Lactobacillus alimentarius DSM 20249, a genome-scale metabolic model of Lactobacillus alimentarius DSM 20249: 7 reactions and 6 genes.
The model file names no subsystems; reactions are grouped by the subsystem or pathway that their identifiers have in BiGG, VMH, KEGG or MetaCyc, so a group may be only a fragment of its pathway.

1. Carbamoyl-phosphate synthase (glutamine-hydrolysing), EC 6.3.5.5
   2 ATP + L-Glutamine + H2O + Bicarbonate -> 2 ADP + Carbamoyl phosphate + L-Glutamate + 2 H+ + Phosphate  (cytosol)
   Genes: WP_057738443.1 and WP_057738444.1

2. Glutamate 5-kinase, EC 2.7.2.11
   ATP + L-Glutamate -> ADP + L-Glutamate 5-phosphate  (cytosol)
   Genes: WP_057737655.1

3. Glutamate-5-semialdehyde dehydrogenase, EC 1.2.1.41
   L-Glutamate 5-phosphate + H+ + NADPH -> L-Glutamate 5-semialdehyde + NADP+ + Phosphate  (cytosol)
   Genes: WP_057737659.1

4. L-glutamate 5-semialdehyde dehydratase (spontaneous)
   L-Glutamate 5-semialdehyde -> 1-Pyrroline-5-carboxylate + H+ + H2O  (cytosol)
   Genes: none (spontaneous)

5. Pyrroline-5-carboxylate reductase, EC 1.5.1.2
   1-Pyrroline-5-carboxylate + 2 H+ + NADPH -> NADP+ + L-Proline  (cytosol)
   Genes: WP_057737455.1

6. Pyrroline-5-carboxylate reductase(nadh), EC 1.5.99.8
   1-Pyrroline-5-carboxylate + 2 H+ + NADH -> NAD+ + L-Proline  (cytosol)
   Genes: WP_057737455.1

7. Ornithine Decarboxylase, EC 4.1.1.17
   H+ + Ornithine -> CO2 + Putrescine  (cytosol)
   Genes: WP_057737665.1

Genes: WP_057738443.1, WP_057738444.1, WP_057737659.1, WP_057737655.1, WP_057737665.1, WP_057737455.1

Subsystem: Arginine and proline metabolism